A KEGG organism pathway
Organism: Burkholderia territorii (Prokaryotes > Bacteria > Betaproteobacteria > Burkholderia)
Genes are placed on KEGG's reference pathway by orthology. The organism may not use every step.

Genes:
- WS51_22025: endonuclease III [K10773; EC 3.2.2.-, 4.2.99.18]
- WS51_12990: uracil-DNA glycosylase [K03648; EC 3.2.2.27]
- WS51_24340: A/G-specific adenine glycosylase [K03575; EC 3.2.2.31]
- WS51_24230: 3-methyladenine DNA glycosylase [K03652; EC 3.2.2.21]
- WS51_24345: formamidopyrimidine-DNA glycosylase [K10563; EC 3.2.2.23, 4.2.99.18]
- WS51_20740: DNA-3-methyladenine glycosylase [K01247; EC 3.2.2.21]
- WS51_26180: 3-methyladenine DNA glycosylase 2 [K01247; EC 3.2.2.21]
- WS51_01220: adenosine deaminase [K13529; EC 3.2.2.21]
- WS51_11625: DNA-3-methyladenine glycosidase [K01246; EC 3.2.2.20]
- WS51_24235: DNA glycosylase [K03649; EC 3.2.2.28]
- WS51_20550: DNA polymerase [K21929; EC 3.2.2.27]
- WS51_26985: hydroxyacid dehydrogenase [K21929; EC 3.2.2.27]
- WS51_21065: exodeoxyribonuclease III [K01142; EC 3.1.11.2]
- WS51_25885: exodeoxyribonuclease III [K01142; EC 3.1.11.2]
- WS51_02795: DNA polymerase I [K02335; EC 2.7.7.7]
- WS51_20925: single-stranded-DNA-specific exonuclease RecJ [K07462; EC 3.1.-.-]
- ligA (WS51_20460): aromatic ring-opening dioxygenase LigA [K01972; EC 6.5.1.2]

This pathway is Base excision repair - Burkholderia territorii.
KEGG pathway btei03410
Class: Genetic Information Processing > Replication and repair
